Organism: Homo sapiens

Components:
- ACTG1 (Actin, cytoplasmic 2, UniProt P63261)
- MYO18A (Unconventional myosin-XVIIIa, UniProt Q92614)

hu.MAP: huMAP3_07923.1
Evidence: machine learning method evidence used in automatic assertion (ECO:0008004)

Complex: Predicted complex ACTG1-MYO18A
Complex Portal accession: CPX-24464